Histidine biosynthesis in Thermanaerovibrio acidaminovorans DSM 6589

Genome GCF_000024905.1 (Synergistota); 10 of 11 orthologous groups present.

- PrsA, Phosphoribosylpyrophosphate synthetase (COG0462; EC 2.7.6.1): TACI_RS05545 (WP_012869822.1, 327 aa)
- HisG, ATP phosphoribosyltransferase (COG0040; EC 2.4.2.17): TACI_RS01125 (WP_012868982.1, 207 aa)
- HisI2, Phosphoribosyl-ATP pyrophosphohydrolase (COG0140; EC 3.6.1.31): TACI_RS01100 (WP_012868977.1, 205 aa)
- HisI1, Phosphoribosyl-AMP cyclohydrolase (COG0139; EC 3.5.4.19): TACI_RS01100 (WP_012868977.1, 205 aa)
- HisA, Phosphoribosylformimino-5-aminoimidazole carboxamide ribonucleotide (ProFAR) isomerase (COG0106; EC 5.3.1.16): TACI_RS01110 (WP_012868979.1, 232 aa)
- HisF, Imidazole glycerol-phosphate, synthase subunit (COG0107; EC 4.3.2.10): TACI_RS01105 (WP_012868978.1, 254 aa), TACI_RS03390 (WP_012869427.1, 253 aa)
- HisH, Imidazole glycerol-phosphate synthase, glutamine amidotransferase subunit (COG0118; EC 4.3.2.10): TACI_RS01115 (WP_012868980.1, 193 aa), TACI_RS03385 (WP_012869426.1, 207 aa)
- HisB2, Imidazole glycerol-phosphate dehydratase (COG0131; EC 4.2.1.19): TACI_RS01120 (WP_012868981.1, 189 aa)
- HisB1/GmhB, Histidinol phosphatase, HAD superfamily (COG0241; EC 3.1.3.15): TACI_RS08840 (WP_012870429.1, 176 aa)
- HisD, Histidinol dehydrogenase (COG0141; EC 1.1.1.23): TACI_RS00165 (WP_012868789.1, 424 aa)
Not found in this genome: HIS2 (COG1387)
